MapMan bin: RNA processing > pre-mRNA splicing > spliceosome assembly and disassembly > RNA helicase activities > RNA helicase (Prp22)
Species: Hordeum vulgare
Database: MapMan bin assignment (PLAZA 5.0)
Identifier: 16.2.7.1.7
Parent bin: RNA processing > pre-mRNA splicing > spliceosome assembly and disassembly > RNA helicase activities

Genes assigned to this bin (1):
- Horvu_MOREX_7H01G177100
